Organism: Homo sapiens

Components:
1. TMEM266 (Transmembrane protein 266, UniProt Q2M3C6)
2. WDR5B (WD repeat-containing protein 5B, UniProt Q86VZ2)
3. ZNRF2 (E3 ubiquitin-protein ligase ZNRF2, UniProt Q8NHG8)

hu.MAP: huMAP3_11451.1
Evidence: machine learning method evidence used in automatic assertion (ECO:0008004)

Complex: Predicted complex TMEM266-WDR5B-ZNRF2
Complex Portal accession: CPX-20582